One subsystem of Gut microbiome atlas model msp_1251, a genome-scale metabolic model of unclassified Oscillibacter (metagenomic species pangenome msp_1251): 8 reactions.
The model file names no subsystems; reactions are grouped by the subsystem or pathway that their identifiers have in BiGG, VMH, KEGG or MetaCyc, so a group may be only a fragment of its pathway.

reaction | equation | compartment | EC | gene rule | PMID
rxn03644 | D-arabino-6-Phospho-hex-3-ulose <=> D-fructose-6-phosphate | cytosol | 5.-.-.- | - | -
ATP:D-fructose-6-phosphate 1-phosphotransferase | ATP + D-fructose-6-phosphate => ADP + D-fructose-1,6-bisphosphate | cytosol | 2.7.1.11 | - | -
D-Fructose-1,6-bisphosphate D-glyceraldehyde-3-phosphate-lyase | D-fructose-1,6-bisphosphate <=> Glycerone-phosphate + Glyceraldehyde3-phosphate | cytosol | 4.1.2.13 | - | -
Hydrogen:(acceptor) oxidoreductase | Coenzyme F420 + H2 => Reduced coenzyme F420 | cytosol | 1.12.98.1 | - | -
rxn07849 | H2O + Formylmethanofuran <=> Formate + Methanofuran | cytosol | 1.2.99.5 | - | -
Formate:NADP+ oxidoreductase | NADP + Formate => NADPH + CO2 | cytosol | 1.2.1.43 | - | -
rxn11858 | H2O + Acetyl-CoA + 2-Oxoadipate => CoA + H+ + (R)-(homo)2citrate | cytosol | 4.1.3.- | - | -
rxn11859 | H2O + Acetyl-CoA + 2-Oxopimelate => CoA + H+ + (R)-(homo)3citrate | cytosol | 4.1.3.- | - | -

Subsystem: Methane metabolism